# Joubert syndrome 20

Organism: Mus musculus
Source: Rat Genome Database disease ontology annotations
Evidence codes: ISO sequence orthology

A Joubert syndrome that has material basis in compound heterozygous mutation in the TMEM231 gene on chromosome 16q23.

Genes annotated directly (2):
- Glis2 (GLIS family zinc finger 2): ISO from ClinVar PMID:25741868
- Tmem231 (transmembrane protein 231): ISO from OMIM; ISO from ClinVar PMID:16199547

Identifier: DOID:0110989
Synonyms: JBTS20
Parent terms: is a Joubert syndrome
